Protein modification > phosphorylation > protein serine/threonine phosphatase superfamily > PPP Fe-Zn-dependent phosphatase families > PP4-class phosphatase complex > regulatory component PP4R3
Sequoiadendron giganteum, MapMan bin assignment (PLAZA 5.0)

Identifier: 18.4.25.1.3.3
Parent bin: Protein modification > phosphorylation > protein serine/threonine phosphatase superfamily > PPP Fe-Zn-dependent phosphatase families > PP4-class phosphatase complex

Genes assigned to this bin (2):
- SEGI_37265
- SEGI_35329
